# Shigella flexneri SWHIN_116

Carbohydrate-active enzymes of this genome, by CAZy family (locus or protein name [GenBank protein]).
Taxonomy ID: 623
Lineage: cellular organisms; Bacteria; Pseudomonadati; Pseudomonadota; Gammaproteobacteria; Enterobacterales; Enterobacteriaceae; Shigella
Glycoside Hydrolases (GH) in 49 proteins; GlycosylTransferases (GT) in 41 proteins; Polysaccharide Lyases (PL) in 2 proteins; Carbohydrate Esterases (CE) in 6 proteins; Carbohydrate-Binding Modules (CBM) in 9 proteins

GH1 (4): HUZ90_22485 (BglB) [ULK45341.1]; HUZ90_11360 [ULK43398.1]; HUZ90_04330 (BglA) [ULK42146.1]; HUZ90_05175 (AscB) [ULK42293.1]
GH2 (3): HUZ90_10910 (UidA) [ULK43326.1]; HUZ90_03195 (EbgA) [ULK41952.1]; HUZ90_17325 (LacZ) [ULK44448.1]
GH3 (2): HUZ90_13630 (NagZ) [ULK43788.1]; HUZ90_07950 (BglX) [ULK42797.1]
GH4 (3): HUZ90_20475 (MelA) [ULK44989.1]; HUZ90_00105 [ULK41385.1]; HUZ90_10300 (CelF) [ULK43215.1]
GH8 (1): HUZ90_00910 (BcsZ) [ULK41530.1]
GH13 (4): HUZ90_00680 (MalS) [ULK41487.1]; HUZ90_09310 (AmyA) [ULK43032.1]; HUZ90_12395 (YcjM) [ULK43578.1]; HUZ90_19825 (TreC) [ULK44869.1]
GH23 (5): HUZ90_05820 (MltF) [ULK42401.1]; HUZ90_13060 (EmtA) [ULK43688.1]; HUZ90_08800 [ULK42952.1]; HUZ90_19115 (SltY) [ULK44757.1]; HUZ90_04020 (MltC) [ULK45386.1]
GH23+CBM50+CBM50 (1): HUZ90_18005 (MltD) [ULK44559.1]
GH24 (4): HUZ90_11185 [ULK43376.1]; HUZ90_13375 [ULK43743.1]; HUZ90_17725 (RrrD) [ULK44509.1]; HUZ90_12090 (RrrD) [ULK43526.1]
GH25 (1): HUZ90_08105 [ULK42826.1]
GH31 (1): HUZ90_00235 (YicI) [ULK41408.1]
GH37 (2): HUZ90_00970 (TreF) [ULK41542.1]; HUZ90_13040 (TreA) [ULK43684.1]
GH63 (1): HUZ90_03175 (YgjK) [ULK41948.1]
GH73 (2): HUZ90_13755 (FlgJ) [ULK43813.1]; HUZ90_00685 [ULK41488.1]
GH77 (1): HUZ90_01495 (MalQ) [ULK41639.1]
GH102 (1): HUZ90_04685 (MltA) [ULK42201.1]
GH103 (1): HUZ90_05250 (MltB) [ULK42307.1]
GH104 (1): HUZ90_08700 [ULK42933.1]
GH186 (2): HUZ90_13915 (MdoG) [ULK45479.1]; HUZ90_11890 (OpgD) [ULK43493.1]
GHnc (4): HUZ90_23485 [ULK45734.1]; HUZ90_23865 [ULK45762.1]; HUZ90_24195 [ULK45828.1]; HUZ90_13680 (YceG) [ULK43798.1]
GT2 (7): HUZ90_17245 [ULK44434.1]; HUZ90_00900 (BcsA) [ULK41528.1]; HUZ90_07320 (ArnC) [ULK42679.1]; HUZ90_14030 (PgaC) [ULK43864.1]; HUZ90_00390 [ULK41436.1]; HUZ90_00425 (WaaH) [ULK41443.1]; HUZ90_13910 (MdoH) [ULK43843.1]
GT4 (6): HUZ90_08445 [ULK42887.1]; HUZ90_00360 [ULK41430.1]; HUZ90_08345 [ULK42868.1]; HUZ90_08340 [ULK42867.1]; HUZ90_08370 [ULK42873.1]; HUZ90_08450 [ULK42888.1]
GT4+GT4 (1): HUZ90_08440 (WbdA) [ULK42886.1]
GT5 (1): HUZ90_01420 (GlgA) [ULK41626.1]
GT8 (3): HUZ90_00385 [ULK41435.1]; HUZ90_00375 [ULK41433.1]; HUZ90_00370 (WaaO) [ULK41432.1]
GT9 (4): HUZ90_00400 (RfaC) [ULK41438.1]; HUZ90_00355 (RfaQ) [ULK41429.1]; HUZ90_00405 (RfaF) [ULK41439.1]; HUZ90_09020 [ULK42982.1]
GT19 (1): HUZ90_18155 (LpxB) [ULK44581.1]
GT20 (1): HUZ90_09470 (OtsA) [ULK43059.1]
GT26 (1): HUZ90_22125 (RffM) [ULK45279.1]
GT28 (1): HUZ90_18615 (MurG) [ULK44667.1]
GT30 (1): HUZ90_00350 (WaaA) [ULK41428.1]
GT35 (2): HUZ90_01425 (GlgP) [ULK41627.1]; HUZ90_01490 (MalP) [ULK41638.1]
GT51 (4): HUZ90_02505 (MtgA) [ULK41828.1]; HUZ90_18320 (MrcB) [ULK44612.1]; HUZ90_06015 (PbpC) [ULK42439.1]; HUZ90_01595 (MrcA) [ULK41659.1]
GT56 (1): HUZ90_22135 (RffT) [ULK45281.1]
GT83 (1): HUZ90_07305 (ArnT) [ULK42676.1]
GT119 (2): HUZ90_15975 (MrdB) [ULK44208.1]; HUZ90_18620 (FtsW) [ULK44668.1]
GT120 (1): HUZ90_22130 (WzyE) [ULK45280.1]
GT121 (2): HUZ90_00395 [ULK41437.1]; HUZ90_08330 [ULK42865.1]
GTnc (1): HUZ90_08335 [ULK42866.1]
PL9 (1): HUZ90_17505 [ULK44475.1]
PL22 (1): HUZ90_17525 [ULK44479.1]
CE4+GH153 (1): HUZ90_14025 (PgaB) [ULK43863.1]
CE8 (1): HUZ90_15305 [ULK44105.1]
CE9 (2): HUZ90_15810 (NagA) [ULK44185.1]; HUZ90_02875 (NagA) [ULK41896.1]
CE11 (1): HUZ90_18585 (LpxC) [ULK44661.1]
CEnc (1): HUZ90_10305 (ChbG) [ULK43216.1]
CBM5+CBM5+CBM5+CBM5+CBM5+GH18 (1): HUZ90_01885 (ChiA) [ULK41716.1]
CBM34+GH13 (1): HUZ90_17045 (MalZ) [ULK44402.1]
CBM48+GH13 (2): HUZ90_01405 (GlgB) [ULK41623.1]; HUZ90_01410 (GlgX) [ULK41624.1]
CBM50 (4): HUZ90_04420 [ULK42161.1]; HUZ90_09665 (MepM) [ULK43096.1]; HUZ90_05040 (NlpD) [ULK42267.1]; HUZ90_05425 (KbP) [ULK42337.1]